Trans-cinnamate biosynthesis in Camellia sinensis var. sinensis

Class: Phenylpropanoid metabolism. Proteins placed by automatic annotation (unreviewed entries).

Sub-pathway: trans-cinnamate from L-phenylalanine
Step 1 of 1: phenylalanine ammonia-lyase (EC 4.3.1.24); phenylalanine/tyrosine ammonia-lyase (EC 4.3.1.25). Genes: TEA_003071 (A0A4S4DIQ7), TEA_022055 (A0A4S4DNQ2), TEA_002834 (A0A4S4EEN9), TEA_020823 (A0A4S4EYA8), A0A6G7GFR0, A0A6G7GFT7, A0A6G7GGB3, A0A6G7GGE8, A0A6G7GGM4
  L-phenylalanine = (E)-cinnamate + NH4(+) [RHEA:21384]

Not placed at a step:
Other members. Genes: A0A6G7GG99
